MapMan bin: Photosynthesis > photophosphorylation > linear electron flow > ferredoxin electron carrier activities > NADP-reduction-targeted ferredoxin (Fd)
Species: Aquilegia oxysepala
Database: MapMan bin assignment (PLAZA 5.0)
Identifier: 1.1.5.1.1
Parent bin: Photosynthesis > photophosphorylation > linear electron flow > ferredoxin electron carrier activities

Genes assigned to this bin (3):
- Aqoxy2G01191
- Aqoxy4G02775
- Aqoxy6G00058
